Adenosylcobalamin biosynthesis in Photobacterium ganghwense

Class: Cofactor biosynthesis. Proteins placed by automatic annotation (unreviewed entries).

Sub-pathway: adenosylcobalamin from cob(II)yrinate a,c-diamide
Step 2 of 7: corrinoid adenosyltransferase (EC 2.5.1.17). Genes: ABT57_01335 (A0A0J1HII5)
  2 cob(II)alamin + reduced [electron-transfer flavoprotein] + 2 ATP = 2 adenosylcob(III)alamin + 2 triphosphate + oxidized [electron-transfer flavoprotein] + 3 H(+) [RHEA:28671]
  2 cob(II)yrinate a,c diamide + reduced [electron-transfer flavoprotein] + 2 ATP = 2 adenosylcob(III)yrinate a,c-diamide + 2 triphosphate + oxidized [electron-transfer flavoprotein] + 3 H(+) [RHEA:11528]
Step 5 of 7: adenosylcobinamide-phosphate guanylyltransferase (EC 2.7.7.62); adenosylcobinamide kinase (EC 2.7.1.156). Genes: ABT57_06710 (A0A0J1HF61)
  adenosylcob(III)inamide phosphate + GTP + H(+) = adenosylcob(III)inamide-GDP + diphosphate [RHEA:22712]
  adenosylcob(III)inamide + GTP = adenosylcob(III)inamide phosphate + GDP + H(+) [RHEA:15765]
  adenosylcob(III)inamide + ATP = adenosylcob(III)inamide phosphate + ADP + H(+) [RHEA:15769]
Step 7 of 7: adenosylcobinamide-GDP ribazoletransferase (EC 2.7.8.26). Genes: cobS (ABT57_01340, A0A0J1HIJ4)
  alpha-ribazole 5'-phosphate + adenosylcob(III)inamide-GDP = adenosylcob(III)alamin 5'-phosphate + GMP + H(+) [RHEA:23560]
  alpha-ribazole + adenosylcob(III)inamide-GDP = adenosylcob(III)alamin + GMP + H(+) [RHEA:16049]

Sub-pathway: precorrin-2 from uroporphyrinogen III
Step 1 of 1: uroporphyrinogen-III C-methyltransferase (EC 2.1.1.107); precorrin-2 dehydrogenase (EC 1.3.1.76); sirohydrochlorin ferrochelatase (EC 4.99.1.4). Genes: cysG (ABT57_23140, A0A0J1JRM4)
  uroporphyrinogen III + 2 S-adenosyl-L-methionine = precorrin-2 + 2 S-adenosyl-L-homocysteine + H(+) [RHEA:32459]
  precorrin-2 + NAD(+) = sirohydrochlorin + NADH + 2 H(+) [RHEA:15613]
  siroheme + 2 H(+) = sirohydrochlorin + Fe(2+) [RHEA:24360]

Not placed at a step:
Other members. Genes: ABT57_16850 (A0A0J1H758), cobQ (ABT57_06700, A0A0J1HF58)
